UDP-alpha-D-xylose biosynthesis in Hyalomma excavatum

Class: Nucleotide-sugar biosynthesis. Proteins placed by automatic annotation (unreviewed entries).

Sub-pathway: UDP-alpha-D-xylose from UDP-alpha-D-glucuronate
Step 1 of 1: UDP-glucuronate decarboxylase (EC 4.1.1.35). Genes: A0A131XE43
  UDP-alpha-D-glucuronate + H(+) = UDP-alpha-D-xylose + CO2 [RHEA:23916]
